5-phospho-alpha-D-ribose 1-diphosphate biosynthesis in Comamonas terrigena

Class: Metabolic intermediate biosynthesis. Proteins placed by automatic annotation (unreviewed entries).

Sub-pathway: 5-phospho-alpha-D-ribose 1-diphosphate from D-ribose 5-phosphate (route I)
Step 1 of 1: ribose-phosphate diphosphokinase (EC 2.7.6.1). Genes: prs (CRM82_06805, A0A2A7UT64)
  D-ribose 5-phosphate + ATP = 5-phospho-alpha-D-ribose 1-diphosphate + AMP + H(+) [RHEA:15609]
